Galactose metabolism in Pandoraea sputorum

Class: Carbohydrate metabolism. Proteins placed by automatic annotation (unreviewed entries).

Member: UDP-glucose 4-epimerase (EC 5.1.3.2). Genes: galE (SAMEA4530655_02556, A0A239SLB9)
  UDP-alpha-D-glucose = UDP-alpha-D-galactose [RHEA:22168]
